Pathway: alpha-Linolenic acid metabolism - Comamonas aquatica
KEGG pathway caqt00592
Organism: Comamonas aquatica (Prokaryotes > Bacteria > Betaproteobacteria > Comamonas)
Projected from a reference pathway through KEGG orthologs, so not all of it need apply to this organism.
Class: Metabolism > Lipid metabolism

Reactions
3-Oxo-OPC8-CoA => OPC6-CoA. OPC6-CoA + Acetyl-CoA <=> CoA + 3-Oxo-OPC8-CoA (R07891, EC 2.3.1.16). Catalysed by acetyl-CoA acyltransferase: KAQ61_13590.
3-Oxo-OPC6-CoA => OPC4-CoA. OPC4-CoA + Acetyl-CoA <=> CoA + 3-Oxo-OPC6-CoA (R07895, EC 2.3.1.16). Catalysed by acetyl-CoA acyltransferase: KAQ61_13590.
3-Oxo-OPC4-CoA => (+)-7-Isojasmonic acid CoA. (+)-7-Isojasmonic acid CoA + Acetyl-CoA <=> CoA + 3-Oxo-OPC4-CoA (R07899, EC 2.3.1.16). Catalysed by acetyl-CoA acyltransferase: KAQ61_13590.
Phosphatidylcholine => (9Z,12Z,15Z)-Octadecatrienoic acid. Phosphatidylcholine + H2O <=> 1-Acyl-sn-glycero-3-phosphocholine + (9Z,12Z,15Z)-Octadecatrienoic acid (R07859, EC 3.1.1.4). Catalysed by phospholipase A1/A2: KAQ61_18030.
Phosphatidylcholine => (9Z,12Z,15Z)-Octadecatrienoic acid. Phosphatidylcholine + H2O <=> 2-Acyl-sn-glycero-3-phosphocholine + (9Z,12Z,15Z)-Octadecatrienoic acid (R07860, EC 3.1.1.32). Catalysed by phospholipase A1/A2: KAQ61_18030.
